Organism: Mycoplasmopsis cynos C142. Proteins placed by automatic annotation (unreviewed entries).

Sub-pathway: UMP from uracil
Step 1 of 1: uracil phosphoribosyltransferase (EC 2.4.2.9). Genes: MCYN0673 (MCYN_0673, L0RY12)
  UMP + diphosphate = 5-phospho-alpha-D-ribose 1-diphosphate + uracil [RHEA:13017]

Pathway: UMP biosynthesis via salvage pathway (pyrimidine metabolism) in Mycoplasmopsis cynos C142.
